Lipopolysaccharide biosynthesis in Brachyspira pilosicoli WesB
Subsystem of AGORA2 Brachyspira pilosicoli WesB, a genome-scale metabolic model of Brachyspira pilosicoli WesB, version 2.01. It holds 30 reactions and 19 genes.

1. 3-deoxy-D-manno-octulosonic-acid 8-phosphate synthease, reversible, EC 2.5.1.55
   D-Arabinose 5-phosphate + Water + Phosphoenolpyruvate ⇌ 3-Deoxy-D-manno-octulosonate 8-phosphate + hydrogenphosphate  (cytosol)
   Genes: WESB_RS06755

2. 3-deoxy-manno-octulosonate-8-phosphatase, EC 3.1.3.45
   Water + 3-Deoxy-D-manno-octulosonate 8-phosphate → 3-Deoxy-D-manno-2-octulosonate + hydrogenphosphate  (cytosol)
   Genes: WESB_RS06455 or WP_051149909.1

3. 3-deoxy-manno-octulosonate cytidylyltransferase, EC 2.7.7.38
   CTP + 3-Deoxy-D-manno-2-octulosonate → CMP-3-deoxy-D-manno-octulosonate + Diphosphate  (cytosol)
   Genes: (WP_014933848.1 or WESB_RS11350) or (WP_014933497.1 or WESB_RS09110)

4. 3-deoxy-D-manno-octulosonic acid transferase, EC 2.4.99.13
   CMP-3-deoxy-D-manno-octulosonate + KDO-lipid IV(A) ⇌ CMP + proton + KDO(2)-lipid IV(A)  (cytosol)
   Genes: WESB_RS09980

5. Endotoxin Synthesis (lauroyl transferase), EC 2.3.1.-
   Dodecanoyl-ACP (n-C12:0ACP) + KDO(2)-lipid IV(A) → acyl carrier protein + KDO(2)-lipid IV(A) with laurate  (cytosol)
   Genes: WP_014933743.1 or WESB_RS10750

6. Endotoxin Synthesis (myristoyl transferase), EC 2.3.1.-
   KDO(2)-lipid IV(A) with laurate + Myristoyl-ACP (n-C14:0ACP) → acyl carrier protein + KDO(2)-lipid (A)  (cytosol)

7. heptosyltransferase I (LPS core synthesis), EC 2.4.1.-
   ADP-L-glycero-D-manno-heptose + KDO(2)-lipid (A) → ADP + proton + heptosyl-kdo2-lipidA  (cytosol)

8. heptosyltransferase II (LPS core synthesis), EC 2.4.1.-
   ADP-L-glycero-D-manno-heptose + heptosyl-kdo2-lipidA → ADP + proton + heptosyl-heptosyl-kdo2-lipidA  (cytosol)
   Genes: WESB_RS06590 or WESB_RS08835 or WESB_RS09885

9. LPS heptose kinase I (LPS core synthesis), EC 2.7.1.166
   ATP + heptosyl-heptosyl-kdo2-lipidA → ADP + proton + phospho-heptosyl-heptosyl-kdo2-lipidA  (cytosol)

10. heptosyltransferase III (LPS core synthesis), EC 2.4.1.-
   ADP-L-glycero-D-manno-heptose + phospho-heptosyl-heptosyl-kdo2-lipidA → ADP + proton + heptosyl-phospho-heptosyl-heptosyl-kdo2-lipidA  (cytosol)

11. LPS heptose kinase II (LPS core synthesis), EC 2.7.1.167
   ATP + heptosyl-phospho-heptosyl-heptosyl-kdo2-lipidA → ADP + proton + phospho-heptosyl-phospho-heptosyl-heptosyl-kdo2-lipidA  (cytosol)

12. 3-deoxy-D-manno-octulosonic acid transferase III (LPS core biosynthesis), EC 2.4.99.12
   CMP-3-deoxy-D-manno-octulosonate + phospho-heptosyl-phospho-heptosyl-heptosyl-kdo2-lipidA → CMP + proton + kdo-phospho-heptosyl-phospho-heptosyl-heptosyl-kdo2-lipidA  (cytosol)

13. rhamnosyltransferase I (LPS core biosynthesis), EC 2.4.1.-
   dTDP-L-rhamnose + kdo-phospho-heptosyl-phospho-heptosyl-heptosyl-kdo2-lipidA → dTDP + proton + inner core oligosaccharide lipid A (E coli)  (cytosol)

14. glucosyltransferase I (LPS core synthesis), EC 2.4.1.-
   inner core oligosaccharide lipid A (E coli) + UDPglucose → glucosyl-inner core oligosaccharide lipid A + proton + UDP  (cytosol)

15. galactosyltransferase I (LPS core synthesis), EC 2.4.1.-
   glucosyl-inner core oligosaccharide lipid A + UDPglucose → galactosyl-glucosyl-inner core oligosaccharide lipid A + proton + UDP  (cytosol)

16. glucosyltransferase II (LPS core synthesis), EC 2.4.1.-
   galactosyl-glucosyl-inner core oligosaccharide lipid A + UDPglucose → glucosyl-galactosyl-glucosyl-inner core oligosaccharide lipid A + proton + UDP  (cytosol)

17. glucosyltransferase III (LPS core synthesis), EC 2.4.1.-
   glucosyl-galactosyl-glucosyl-inner core oligosaccharide lipid A + UDPglucose → glucosyl-glucosyl-galactosyl-glucosyl-inner core oligosaccharide lipid A + proton + UDP  (cytosol)

18. heptosyltransferase IV (LPS core synthesis), EC 2.4.1.56
   ADP-L-glycero-D-manno-heptose + glucosyl-glucosyl-galactosyl-glucosyl-inner core oligosaccharide lipid A → ADP + core oligosaccharide lipid A + proton  (cytosol)

19. 3-deoxy-D-manno-octulosonic acid transferase, EC 2.4.99.12
   CMP-3-deoxy-D-manno-octulosonate + 2,3,23-Tetrakis(beta-hydroxymyristoyl)-D-glucosaminyl-1,6-beta-D-glucosamine 1,4-bisphosphate → CMP + proton + KDO-lipid IV(A)  (cytosol)
   Genes: WESB_RS09980

20. sedoheptulose 7-phosphate isomerase (reversible), EC 5.3.1.-
   Sedoheptulose 7-phosphate ⇌ D-Glycero-D-manno-heptose 7-phosphate  (cytosol)

21. D-glycero-D-manno-heptose 7-phosphate kinase, EC 2.7.1.167, 2.7.7.70
   ATP + D-Glycero-D-manno-heptose 7-phosphate → ADP + D-Glycero-D-manno-heptose 1,7-bisphosphate + proton  (cytosol)

22. D-glycero-D-manno-heptose 1,7-bisphosphate phosphatase, EC 3.1.3.82, 3.1.3.83
   D-Glycero-D-manno-heptose 1,7-bisphosphate + Water → D-Glycero-D-manno-heptose 1-phosphate + hydrogenphosphate  (cytosol)
   Genes: WESB_RS11040

23. D-glycero-D-manno-hepose 1-phosphate adenyltransferase, EC 2.7.1.167, 2.7.7.70
   ATP + D-Glycero-D-manno-heptose 1-phosphate + proton → ADP-D-glycero-D-manno-heptose + Diphosphate  (cytosol)

24. ADP-D-glycero-D-manno-heptose epimerase, EC 5.1.3.20
   ADP-D-glycero-D-manno-heptose → ADP-L-glycero-D-manno-heptose  (cytosol)
   Genes: WESB_RS06910

25. dTDP-4-dehydrorhamnose reductase, reversible, EC 1.1.1.133
   dTDP-4-dehydro-6-deoxy-L-mannose(2-) + proton + Nicotinamide adenine dinucleotide phosphate - reduced ⇌ dTDP-L-rhamnose + Nicotinamide adenine dinucleotide phosphate  (cytosol)

26. UDP-3-O-acetylglucosamine deacetylase, EC 3.5.1.108
   Water + UDP-3-O-(3-hydroxytetradecanoyl)-N-acetylglucosamine → Acetate + UDP-3-O-(3-hydroxytetradecanoyl)-D-glucosamine  (cytosol)
   Genes: WP_014933586.1 or WESB_RS09690

27. UDP-3-O-(3-hydroxymyristoyl)glucosamine acyltransferase, EC 2.3.1.191
   (R)-3-Hydroxytetradecanoyl-[acyl-carrier protein] + UDP-3-O-(3-hydroxytetradecanoyl)-D-glucosamine → acyl carrier protein + proton + UDP-2,3-bis(3-hydroxytetradecanoyl)glucosamine  (cytosol)
   Genes: WESB_RS02085

28. Lipid A disaccaride synthase, EC 2.4.1.182
   2,3-Bis(3-hydroxytetradecanoyl)-beta-D-glucosaminyl 1-phosphate + UDP-2,3-bis(3-hydroxytetradecanoyl)glucosamine → proton + Lipid A Disaccharide + UDP  (cytosol)
   Genes: WESB_RS10440

29. Tetraacyldisaccharide 4kinase, EC 2.7.1.130
   ATP + Lipid A Disaccharide → ADP + proton + 2,3,23-Tetrakis(beta-hydroxymyristoyl)-D-glucosaminyl-1,6-beta-D-glucosamine 1,4-bisphosphate  (cytosol)

30. UDP-sugar hydrolase, EC 3.6.1.45
   Water + UDP-2,3-bis(3-hydroxytetradecanoyl)glucosamine → 2 proton + 2,3-Bis(3-hydroxytetradecanoyl)-beta-D-glucosaminyl 1-phosphate + UMP  (cytosol)